A KEGG organism pathway
Organism: Dyella telluris (Prokaryotes > Bacteria > other Gammaproteobacteria > Dyella)
Genes are placed on KEGG's reference pathway by orthology. The organism may not use every step.

Reaction sequence 1
Step 1: D-Fructose 6-phosphate <=> D-Mannose 6-phosphate. D-Mannose 6-phosphate <=> D-Fructose 6-phosphate (R00772, EC 5.3.1.8). Catalysed by mannose-1-phosphate guanylyltransferase / mannose-6-phosphate isomerase: H8F01_06290.
Step 2: D-Mannose 6-phosphate <=> D-Mannose 1-phosphate (R01818, EC 5.4.2.8). Catalysed by phosphomannomutase / phosphoglucomutase: H8F01_06265, H8F01_10585.
Step 3: D-Mannose 1-phosphate => GDP-mannose. GTP + D-Mannose 1-phosphate <=> Diphosphate + GDP-mannose (R00885, EC 2.7.7.13). Catalysed by mannose-1-phosphate guanylyltransferase / mannose-6-phosphate isomerase: H8F01_06290.

Further reactions
- D-Fructose => D-Fructose 6-phosphate. ATP + D-Fructose <=> ADP + D-Fructose 6-phosphate (R00760, EC 2.7.1.4). Catalysed by fructokinase: H8F01_13500.
- D-Fructose 6-phosphate => D-Fructose 1,6-bisphosphate. ATP + D-Fructose 6-phosphate <=> ADP + D-Fructose 1,6-bisphosphate (R00756, EC 2.7.1.11). Catalysed by ATP-dependent phosphofructokinase / diphosphate-dependent phosphofructokinase: H8F01_07375.
- D-Fructose 1,6-bisphosphate => D-Fructose 6-phosphate. D-Fructose 1,6-bisphosphate + H2O <=> D-Fructose 6-phosphate + Orthophosphate (R00762, EC 3.1.3.11). Catalysed by fructose-1,6-bisphosphatase I: H8F01_10105.
- D-Fructose 6-phosphate <=> D-Fructose 1,6-bisphosphate. Diphosphate + D-Fructose 6-phosphate <=> Orthophosphate + D-Fructose 1,6-bisphosphate (R00764, EC 2.7.1.90). Catalysed by ATP-dependent phosphofructokinase / diphosphate-dependent phosphofructokinase: H8F01_07375.
- D-Fructose 1,6-bisphosphate <=> D-Glyceraldehyde 3-phosphate. D-Fructose 1,6-bisphosphate <=> Glycerone phosphate + D-Glyceraldehyde 3-phosphate (R01068, EC 4.1.2.13). Catalysed by fructose-bisphosphate aldolase, class I: H8F01_06430; fructose-bisphosphate aldolase, class I: H8F01_16260.
- D-Glyceraldehyde 3-phosphate <=> Glycerone phosphate (R01015, EC 5.3.1.1). Catalysed by triosephosphate isomerase (TIM): H8F01_18535.
- D-Fructose 1-phosphate <=> Glycerone phosphate + D-Glyceraldehyde (R02568, EC 4.1.2.13). Catalysed by fructose-bisphosphate aldolase, class I: H8F01_06430; fructose-bisphosphate aldolase, class I: H8F01_16260.
- D-Mannose => D-Mannose 6-phosphate. Protein N(pi)-phospho-L-histidine + D-Mannose <=> Protein histidine + D-Mannose 6-phosphate (R02630, EC 2.7.1.191). Catalysed by mannose PTS system EIIA component: H8F01_14220.
- 2,4-Diketo-3-deoxy-L-fuconate => (S)-Lactate. 2,4-Diketo-3-deoxy-L-fuconate + H2O <=> (S)-Lactate + Pyruvate (R10691, EC 3.7.1.26). Catalysed by 2,4-didehydro-3-deoxy-L-rhamnonate hydrolase: H8F01_19685.
- alpha-D-Glucose <=> D-Fructose (R00878, EC 5.3.1.5). Catalysed by xylose isomerase: xylA (H8F01_20790).
- L-Fuculose 1-phosphate => (S)-Lactaldehyde + Glycerone phosphate. L-Fuculose 1-phosphate <=> Glycerone phosphate + (S)-Lactaldehyde (R02262, EC 4.1.2.17). Catalysed by L-fuculose-phosphate aldolase: H8F01_07555.
- L-Fucose => L-Fucono-1,5-lactone. L-Fucose + NAD+ <=> L-Fucono-1,5-lactone + NADH + H+ (R08926, EC 1.1.1.122). Catalysed by D-threo-aldose 1-dehydrogenase: H8F01_19540, H8F01_19700, H8F01_20355.
- L-Fucono-1,5-lactone => L-Fuconate. L-Fucono-1,5-lactone + H2O <=> L-Fuconate (R10689, EC 3.1.1.120). Catalysed by L-fucono-1,5-lactonase: H8F01_19695.
- L-Fuconate => 2-Dehydro-3-deoxy-L-fuconate. L-Fuconate <=> 2-Dehydro-3-deoxy-L-fuconate + H2O (R03688, EC 4.2.1.68). Catalysed by L-fuconate dehydratase: H8F01_19680.
- 2-Dehydro-3-deoxy-L-fuconate => 2,4-Diketo-3-deoxy-L-fuconate. 2-Dehydro-3-deoxy-L-fuconate + NAD+ <=> 2,4-Diketo-3-deoxy-L-fuconate + NADH + H+ (R10690, EC 1.1.1.434). Catalysed by 2-dehydro-3-deoxy-L-fuconate 4-dehydrogenase: H8F01_19690.

Other genes on the map
- H8F01_13495: AGE family epimerase/isomerase [K29027; EC 5.3.1.7]
- H8F01_19670: L-rhamnose mutarotase [K29028; EC 5.1.3.29]

This pathway is Fructose and mannose metabolism - Dyella telluris.
KEGG pathway dtl00051
Class: Metabolism > Carbohydrate metabolism

Modules complete in this genome
- GDP-Man biosynthesis, Fru-6P => GDP-Man (M01000)
